Organism: Dehalobacterium formicoaceticum DMC, genome GCF_002224645.1 (Clostridia); 2 of 9 orthologous groups of one pathway present.

- AarF, Probable protein kinase of UbiI (COG0661): CEQ75_RS15550 (WP_089612004.1, 562 aa)
- UbiG, 2-polyprenyl-6-hydroxyphenol methylase (COG2227; EC 2.1.1.222): CEQ75_RS16235 (WP_089612129.1, 252 aa)
  a 3-(all-trans-polyprenyl)benzene-1,2-diol + S-adenosyl-L-methionine = a 2-methoxy-6-(all-trans-polyprenyl)phenol + S-adenosyl-L-homocysteine + H(+)
Not found in this genome: UbiC (COG3161), UbiA (COG0382), UbiD (COG0043), UbiX (COG0163), UbiH (COG0654), COQ7 (COG2941), COQ4 (COG5031)

Pathway or system: Ubiquinone biosynthesis.
